Organism: Aspergillus versicolor CBS 583.65. Proteins placed by automatic annotation (unreviewed entries).

Sub-pathway: L-glutamate from 2-oxoglutarate and L-glutamine (NAD(+) route)
Step 1 of 1: glutamate synthase (NADH) (EC 1.4.1.14). Genes: ASPVEDRAFT_32696 (A0A1L9PXZ4)
  2 L-glutamate + NAD(+) = L-glutamine + 2-oxoglutarate + NADH + H(+) [RHEA:13753]

Pathway: L-glutamate biosynthesis via GLT pathway (amino-acid biosynthesis) in Aspergillus versicolor CBS 583.65.
